FMN biosynthesis in Roseinatronobacter bogoriensis subsp. barguzinensis

Class: Cofactor biosynthesis. Proteins placed by automatic annotation (unreviewed entries).

Sub-pathway: FMN from riboflavin (ATP route)
Step 1 of 1: riboflavin kinase (EC 2.7.1.26); FAD synthase (EC 2.7.7.2). Genes: BG454_15815 (A0A2K8KGI8)
  riboflavin + ATP = FMN + ADP + H(+) [RHEA:14357]
  FMN + ATP + H(+) = FAD + diphosphate [RHEA:17237]
